A KEGG organism pathway
Organism: Paenibacillus thiaminolyticus (Prokaryotes > Bacteria > Bacilli > Paenibacillus)
Derived from the reference map by orthology, which does not show that the pathway is active here.
Only part of this genome's gene assignments is listed here.

[Reactions]
* Amylose <=> Starch (R02110, EC 2.4.1.18). Catalysed by 1,4-alpha-glucan branching enzyme: NDS46_22730.
* D-Glucose 1-phosphate => UDP-glucose. UTP + D-Glucose 1-phosphate <=> Diphosphate + UDP-glucose (R00289, EC 2.7.7.9). Catalysed by UTP--glucose-1-phosphate uridylyltransferase: galU (NDS46_01930), galU (NDS46_27010).
* D-Glucose 1-phosphate <=> D-Glucose 6-phosphate (R08639, EC 5.4.2.2). Catalysed by phosphoglucomutase: NDS46_02260.
* D-Glucose 1-phosphate => CDP-glucose. CTP + D-Glucose 1-phosphate <=> Diphosphate + CDP-glucose (R00956, EC 2.7.7.33). Catalysed by glucose-1-phosphate cytidylyltransferase: rfbF (NDS46_14725).
* D-Glucose => D-Glucose 6-phosphate. ATP + D-Glucose <=> ADP + D-Glucose 6-phosphate (R00299, EC 2.7.1.2). Catalysed by glucokinase: NDS46_01020, NDS46_25375.
* alpha,alpha-Trehalose => D-Glucose + beta-D-Glucose 1-phosphate. alpha,alpha-Trehalose + Orthophosphate <=> D-Glucose + beta-D-Glucose 1-phosphate (R02727, EC 2.4.1.64). Catalysed by alpha,alpha-trehalose phosphorylase: NDS46_01540.
* beta-D-Glucose 1-phosphate <=> D-Glucose 6-phosphate (R11310, EC 5.4.2.6). Catalysed by beta-phosphoglucomutase: pgmB (NDS46_01535).
* D-Glucose 6-phosphate <=> D-Fructose 6-phosphate (R00771, EC 5.3.1.9). Catalysed by glucose-6-phosphate isomerase: NDS46_24070.
* alpha,alpha'-Trehalose 6-phosphate => D-Glucose + D-Glucose 6-phosphate. H2O + alpha,alpha'-Trehalose 6-phosphate <=> D-Glucose + D-Glucose 6-phosphate (R00837, EC 3.2.1.93). Catalysed by trehalose-6-phosphate hydrolase: NDS46_03200, treC (NDS46_23215).
* alpha,alpha-Trehalose => alpha,alpha'-Trehalose 6-phosphate. alpha,alpha-Trehalose + Protein N(pi)-phospho-L-histidine <=> alpha,alpha'-Trehalose 6-phosphate + Protein histidine (R02780, EC 2.7.1.201). Catalysed by sugar PTS system EIIA component: NDS46_03320; trehalose PTS system EIIBC or EIIBCA component: treB (NDS46_23220).
* Cellobiose => D-Glucose. Cellobiose + H2O <=> 2 D-Glucose (R00306, EC 3.2.1.21). Catalysed by beta-glucosidase: NDS46_01575, NDS46_03915, NDS46_13885, NDS46_13890, NDS46_25280.
* 6-Phospho-beta-D-glucosyl-(1,4)-D-glucose => D-Glucose 6-phosphate + D-Glucose. 6-Phospho-beta-D-glucosyl-(1,4)-D-glucose + H2O <=> D-Glucose + D-Glucose 6-phosphate (R00839, EC 3.2.1.86). Catalysed by 6-phospho-beta-glucosidase: NDS46_21205; 6-phospho-beta-glucosidase: NDS46_20435.
* Cellodextrin => Cellobiose + D-Glucose. Cellodextrin + (n-2) H2O <=> (n-2) D-Glucose + Cellobiose (R02887, EC 3.2.1.21). Catalysed by beta-glucosidase: NDS46_01575, NDS46_03915, NDS46_13885, NDS46_13890, NDS46_25280.
* Starch <=> Dextrin + Maltose (R02112, EC 3.2.1.1, 3.2.1.133). Catalysed by alpha-amylase: NDS46_02555; cyclomaltodextrinase / maltogenic alpha-amylase / neopullulanase: NDS46_02535.
* Maltose => D-Glucose. Maltose + H2O <=> 2 D-Glucose (R00028, EC 3.2.1.20). Catalysed by alpha-glucosidase: NDS46_01135.
* Maltose => Maltose 6'-phosphate. Protein N(pi)-phospho-L-histidine + Maltose <=> Protein histidine + Maltose 6'-phosphate (R04111, EC 2.7.1.208). Catalysed by sugar PTS system EIIA component: NDS46_03320; maltose/glucose PTS system EIICB component: ptsG (NDS46_03340).
* Cyclomaltodextrin => Maltodextrin. Cyclomaltodextrin + H2O <=> Maltodextrin (R03122, EC 3.2.1.54). Catalysed by cyclomaltodextrinase / maltogenic alpha-amylase / neopullulanase: NDS46_02535.
* Maltodextrin => Maltose. Maltodextrin + H2O <=> Maltose (R11262, EC 3.2.1.1, 3.2.1.133). Catalysed by alpha-amylase: NDS46_02555; cyclomaltodextrinase / maltogenic alpha-amylase / neopullulanase: NDS46_02535.
* Sucrose => D-Glucose + D-Fructose. Sucrose + H2O <=> D-Fructose + D-Glucose (R00801, EC 3.2.1.20). Catalysed by alpha-glucosidase: NDS46_01135.
* D-Fructose => D-Fructose 6-phosphate. ATP + D-Fructose <=> ADP + D-Fructose 6-phosphate (R00760, EC 2.7.1.4). Catalysed by fructokinase: NDS46_03155.
* Sucrose => Sucrose 6-phosphate. Sucrose + Protein N(pi)-phospho-L-histidine <=> Sucrose 6-phosphate + Protein histidine (R00811, EC 2.7.1.211). Catalysed by sucrose PTS system EIIBCA or EIIBC component: NDS46_22055.
* beta-D-Glucoside => D-Glucose. beta-D-Glucoside + H2O <=> D-Glucose + ROH (R03527, EC 3.2.1.21). Catalysed by beta-glucosidase: NDS46_01575, NDS46_03915, NDS46_13885, NDS46_13890, NDS46_25280.

This pathway is Starch and sucrose metabolism - Paenibacillus thiaminolyticus.
KEGG pathway pthi00500
Class: Metabolism > Carbohydrate metabolism
